Pathway: Biosynthesis of various plant secondary metabolites - Microbacterium aurantiacum
KEGG pathway mcw00999
Organism: Microbacterium aurantiacum (Prokaryotes > Bacteria > Actinomycetota > Microbacterium)
The steps and any description are KEGG's general ones. This genome's genes are matched to them by orthology.
Only part of this genome's gene assignments is listed here.
Class: Metabolism > Biosynthesis of other secondary metabolites

[Reactions]
L-Methionine => S-Adenosyl-L-methionine. Orthophosphate + Diphosphate + S-Adenosyl-L-methionine <=> ATP + L-Methionine + H2O (R00177, EC 2.5.1.6). Catalysed by S-adenosylmethionine synthetase: A8L33_10145.
cis-beta-D-Glucosyl-2-hydroxycinnamate => cis-2-Hydroxycinnamate. cis-beta-D-Glucosyl-2-hydroxycinnamate + H2O <=> cis-2-Hydroxycinnamate + D-Glucose (R04998, EC 3.2.1.21). Catalysed by beta-glucosidase: A8L33_00880, A8L33_03395, A8L33_04425.
